Organism: Rattus norvegicus (translated from human by orthology)
Evidence: text mining, prediction, high-throughput screens or automatic expansion of pathway diagrams; not curated as such by hand

Text-mined or predicted regulation:
- Transcription factors without a cited paper, each regulates transcription of [this gene product]: A0A8I5ZMQ8, E2f4, Egr1, Ets1, Fos, Foxa1, Gata2, Gata3, Hnf4a, Mitf, Runx1, Spi1, Tfap2c [PAZAR, DoRothEA confidence D]; Ep300 [ENCODE-distal]

Target: Ilrun
Identifier: A0A8J8XEJ8